# Polyketide sugar unit biosynthesis - Lacinutrix neustonica
KEGG pathway lnu00523
Organism: Lacinutrix neustonica (Prokaryotes > Bacteria > Bacteroidota > Lacinutrix)
The steps and any description are KEGG's general ones. This genome's genes are matched to them by orthology.
Class: Metabolism > Metabolism of terpenoids and polyketides

[dTDP-L-Rha biosynthesis, Glc-1P => dTDP-L-Rha (module M00793, complete in this genome)]
1. D-Glucose 1-phosphate => dTDP-glucose. dTTP + D-Glucose 1-phosphate <=> Diphosphate + dTDP-glucose (R02328, EC 2.7.7.24). Catalysed by glucose-1-phosphate thymidylyltransferase: rfbA (N7U66_12870).
2. dTDP-glucose => dTDP-4-oxo-6-deoxy-D-glucose. dTDP-glucose <=> dTDP-4-oxo-6-deoxy-D-glucose + H2O (R06513, EC 4.2.1.46). Catalysed by dTDP-glucose 4,6-dehydratase: rfbB (N7U66_12865), N7U66_13055.
3. dTDP-4-oxo-6-deoxy-D-glucose <=> dTDP-4-dehydro-beta-L-rhamnose (R06514, EC 5.1.3.13). Catalysed by dTDP-4-dehydrorhamnose 3,5-epimerase: rfbC (N7U66_12875).
4. dTDP-4-dehydro-beta-L-rhamnose => dTDP-L-rhamnose. dTDP-L-rhamnose + NADP+ <=> dTDP-4-dehydro-beta-L-rhamnose + NADPH + H+ (R02777, EC 1.1.1.133). Catalysed by dTDP-4-dehydrorhamnose reductase: rfbD (N7U66_12880).

[Compounds on the reference map, across all species]
D-Glucose 1-phosphate; dTDP-4-dehydro-beta-L-rhamnose; dTDP-glucose; dTDP-6-deoxy-beta-L-talose; dTDP-L-rhamnose; dTDP-4-amino-4,6-dideoxy-D-glucose; dTDP-D-glucuronate; dTDP-3,4-dioxo-2,6-dideoxy-D-glucose; dTDP-D-fucose; dTDP-4-dimethylamino-4,6-dideoxy-5-C-methyl-D-allose; dTDP-4-oxo-5-C-methyl-L-rhamnose; dTDP-4-amino-4,6-dideoxy-5-C-methyl-D-allose; dTDP-4-oxo-6-deoxy-D-glucose; dTDP-3-oxo-6-deoxy-D-glucose; dTDP-3-oxo-4,6-dideoxy-D-glucose; dTDP-3-amino-3,4,6-trideoxy-D-glucose; dTDP-D-desosamine; dTDP-6-deoxy-D-allose; dTDP-3-methyl-4-oxo-2,6-dideoxy-L-allose; dTDP-L-mycarose; Maltol; dTDP-L-megosamine; dTDP-L-olivose; dTDP-L-oleandrose; dTDP-4-oxo-2,6-dideoxy-D-glucose; dTDP-3-amino-3,6-dideoxy-D-glucose; dTDP-4-oxo-6-deoxy-D-allose; dTDP-4-oxo-2,6-dideoxy-L-mannose; dTDP-4-oxo-2,6-dideoxy-D-allose; dTDP-D-mycaminose; dTDP-3-amino-2,3,6-trideoxy-4-keto-D-glucose; dTDP-5-dimethyl-L-lyxose; dTDP-3-oxo-2,6-dideoxy-D-glucose; dTDP-2,6-dideoxy-D-kanosamine; dTDP-D-angolosamine; dTDP-4-oxo-2,3,6-trideoxy-D-glucose; dTDP-4-amino-2,3,4,6-tetradeoxy-D-glucose; dTDP-D-forosamine; dTDP-3-methyl-4-oxo-2,6-dideoxy-D-glucose; dTDP-3-amino-3,6-dideoxy-alpha-D-galactopyranose; dTDP-3-dimethylamino-3,6-dideoxy-alpha-D-galactopyranose; dTDP-3-dehydro-6-deoxy-alpha-D-galactopyranose; dTDP-3-acetamido-3,6-dideoxy-alpha-D-galactopyranose; dTDP-alpha-D-fucofuranose; dTDP-3-O-methyl-4-oxo-2,6-dideoxy-L-mannose; dTDP-3-N,N-dimethylamino-2,3,6-trideoxy-4-keto-D-glucose; dTDP-3-N,N-dimethylamino-4-oxo-2,3,6-trideoxy-L-allose; dTDP-4-hydroxyamino-4,6-dideoxy-alpha-D-glucose; dTDP-4-deoxy-4-thio-alpha-D-digitoxose; dTDP-3-O-methyl-beta-L-rhamnose; dTDP-4-oxo-alpha-D-xylose; dTDP-4-oxo-2-deoxy-alpha-D-pentos-2-ene; dTDP-4-oxo-2-deoxy-beta-L-xylose; dTDP-4-amino-2,4-dideoxy-beta-L-xylose; dTDP-4-methylamino-2,4-dideoxy-beta-L-xylose; dTDP-4-ethylamino-3-O-methyl-2,4-dideoxy-L-threo-pentopyranose; dTDP-3-methyl-4-oxo-alpha-D-ribopyranose; dTDP-madurosamine

[Modules complete in this genome]
dTDP-L-Rha biosynthesis, Glc-1P => dTDP-L-Rha (M00793)

[Related pathways]
Novobiocin biosynthesis; Amino sugar and nucleotide sugar metabolism; Streptomycin biosynthesis
